Organism: Microcella frigidaquae. Proteins placed by automatic annotation (unreviewed entries).

Member: galactokinase (EC 2.7.1.6). Genes: galK (BJ959_001876, A0A840X7L9)
  alpha-D-galactose + ATP = alpha-D-galactose 1-phosphate + ADP + H(+) [RHEA:13553]
Member: UDP-glucose--hexose-1-phosphate uridylyltransferase (EC 2.7.7.12). Genes: BJ959_001877 (A0A840X821)
  alpha-D-galactose 1-phosphate + UDP-alpha-D-glucose = alpha-D-glucose 1-phosphate + UDP-alpha-D-galactose [RHEA:13989]
Member: UDP-glucose 4-epimerase (EC 5.1.3.2). Genes: BJ959_002036 (A0A840X844)
  UDP-alpha-D-glucose = UDP-alpha-D-galactose [RHEA:22168]

Pathway: galactose metabolism (carbohydrate metabolism) in Microcella frigidaquae.
